Organism: Shewanella pealeana ATCC 700345. Proteins placed by automatic annotation (unreviewed entries).

Sub-pathway: spermidine from putrescine
Step 1 of 1: spermidine synthase (EC 2.5.1.16). Genes: speE (Spea_3480, A8H8A6)
  S-adenosyl 3-(methylsulfanyl)propylamine + putrescine = S-methyl-5'-thioadenosine + spermidine + H(+) [RHEA:12721]

Pathway: spermidine biosynthesis (amine and polyamine biosynthesis) in Shewanella pealeana ATCC 700345.
